Organism: Erigeron canadensis
Source: MapMan bin assignment (PLAZA 5.0)

Ribosomal arginine N-methyltransferase (1):
ECA234G1492

MapMan bin: Protein biosynthesis > ribosome biogenesis > ribosome assembly
Identifier: 17.1.4
Parent bin: Protein biosynthesis > ribosome biogenesis
Child terms with annotated genes: Protein biosynthesis > ribosome biogenesis > ribosome assembly > ribosomal protein arginine N-methyltransferase (PRMT3) (1)
